phaeogem Chrysoparadoxa australica: tRNA-uridine 2-thiolation and selenation (bacteria)
Organism: Chrysoparadoxa australica
3 reactions and 14 genes.

- L-cysteine + a [TusA]-L-cysteine -> L-alanine + a [TusA sulfur-carrier protein]-S-sulfanyl-L-cysteine in the cytosol. RXN-22700, encoded by (C_australica_Contig_760_5_4) or (C_australica_Contig_154_5_1) or (C_australica_Contig_136_1_2) or (C_australica_Contig_17775_1_1) or (C_australica_Contig_773_4_1) or (C_australica_Contig_6555_1_1 and C_australica_Contig_8795_1_1) or (C_australica_Contig_12515_1_1) or (C_australica_Contig_7253_1_1) or (C_australica_Contig_4184_1_1) or (C_australica_Contig_4184_1_1 and C_australica_Contig_21842_1_1 and C_australica_Contig_7253_1_1 and C_australica_Contig_136_1_2 and C_australica_Contig_8063_1_1).
- a uridine34 in tRNA + a [tRNA-uridine 2-sulfurtransferase]-S-sulfanyl-L-cysteine + ATP + a reduced two electron carrier -> a 2-thiouridine34 in tRNA + a [tRNA-uridine 2-sulfurtransferase]-L-cysteine + AMP + diphosphate + an oxidized electron carrier + H+ in the cytosol. RXN0-2023, encoded by C_australica_Contig_4416_1_1.
- S-adenosyl-L-methionine + a 5-(aminomethyl)-2-thiouridine34 in tRNA -> S-adenosyl-L-homocysteine + a 5-[(methylamino)methyl]-2-thiouridine34 in tRNA + H+ in the cytosol. tRNA (5-methylaminomethyl-2-thiouridylate)-methyltransferase, encoded by C_australica_Contig_8022_1_1.